7-cyano-7-deazaguanine biosynthesis in [Actinomadura] parvosata subsp. kistnae

Class: Purine metabolism. Proteins placed by automatic annotation (unreviewed entries).

Member: 6-carboxytetrahydropterin synthase (EC 4.1.2.50). Genes: BKM31_21325 (A0A1V0A0F6)
  7,8-dihydroneopterin 3'-triphosphate + H2O = 6-carboxy-5,6,7,8-tetrahydropterin + triphosphate + acetaldehyde + 2 H(+) [RHEA:27966]
